Organism: Durio zibethinus
Source: MapMan bin assignment (PLAZA 5.0)

Genes assigned to this bin (2):
- Duzib205G0860
- Duzib068G0387

MapMan bin: Cellular respiration > oxidative phosphorylation > cytochrome c oxidase complex > accessory assembly components > membrane insertase component COX18/Oxa1
Identifier: 2.4.5.2.6
Parent bin: Cellular respiration > oxidative phosphorylation > cytochrome c oxidase complex > accessory assembly components
